EMBL GEMs Caloranaerobacter ferrireducens DY22619, a genome-scale metabolic model of Caloranaerobacter ferrireducens DY22619: subsystems with one or two reactions
The model file names no subsystems; reactions are grouped by the subsystem or pathway that their identifiers have in BiGG, VMH, KEGG or MetaCyc, so a group may be only a fragment of its pathway.

Aromatic Compounds Degradation, B Ketoadipate pathway
1. 3-oxoadipate CoA-transferase (3OADPCOAT), EC 2.8.3.6
   Succinyl-CoA + 3-Oxoadipate -> 3-Oxoadipyl-CoA + Succinate  (cytosol)

Benzoate degradation
1. 3-oxoadipyl-CoA thiolase (3OXCOAT), EC 2.3.1.174
   CoA + 3-Oxoadipyl-CoA -> Acetyl-CoA + Succinyl-CoA  (cytosol)
   Genes: WP_069650643.1

Fatty Acid Degradation
1. Acyl-CoA dehydrogenase (butanoyl-CoA) (ACOAD1), EC 1.3.99.2
   Crotonoyl-CoA + H+ + NADH -> Butanoyl-CoA + NAD+  (cytosol)
   Genes: WP_069650048.1
2. Acyl-CoA dehydrogenase (hexanoyl-CoA) (ACOAD2), EC 1.3.1.44
   H+ + Trans-Hex-2-enoyl-CoA + NADH -> Hexanoyl-CoA (n-C6:0CoA) + NAD+  (cytosol)
   Genes: WP_069650048.1

Nucleotides
1. Adenylate kinase (d form) (ADKd)
   DAMP + DATP <-> 2 DADP  (cytosol)
   Genes: WP_069650756.1

Thiamine metabolism
1. 4 amino 5 hydroxymethyl 2 methylpyrimidine synthetase (AHMMPS)
   5-amino-1-(5-phospho-D-ribosyl)imidazole + 2 H+ -> 4-Amino-5-hydroxymethyl-2-methylpyrimidine + Glycolaldehyde + Phosphate  (cytosol)
   Genes: WP_069649042.1

Tryptophan metabolism
1. Aldehyde dehydrogenase (indole-3-acetaldehyde, NAD) (ALDD20x), EC 1.2.1.3
   H2O + NAD+ + Indole 3 acetaldehyde -> 2 H+ + NADH + Indole 3 acetate  (cytosol)
   Genes: WP_069649917.1
2. Tryptophan transaminase (TRPTA), EC 2.6.1.27
   2-Oxoglutarate + L-Tryptophan <-> L-Glutamate + Indolepyruvate  (cytosol)
   Genes: WP_069649789.1 or WP_069650981.1 or WP_083238799.1

ATP-driven transport
1. L-arginine transport via ABC system (ARGabc), EC 3.6.3.21
   ATP [cytosol] + H2O [cytosol] + L-Arginine [extracellular space] -> ADP [cytosol] + L-Arginine [cytosol] + H+ [cytosol] + Phosphate [cytosol]
   Genes: WP_069650773.1 and WP_069650774.1 and WP_069650775.1
2. L-threonine transport via ABC system (THRabc)
   ATP [cytosol] + H2O [cytosol] + L-Threonine [extracellular space] -> ADP [cytosol] + H+ [cytosol] + Phosphate [cytosol] + L-Threonine [cytosol]

Alternate Carbon and Nitrogen source, Amines and Polyamines Metabolism
1. Betaine-aldehyde dehydrogenase (BETALDHy), EC 1.2.1.8
   Betaine aldehyde + H2O + NADP+ -> Glycine betaine + 2 H+ + NADPH  (cytosol)

Cellulose Metabolism
1. Cellobiose phosphorylase (CEPA), EC 2.4.1.20
   Phosphate + Cellobiose <-> D-Glucose 1-phosphate + D-Glucose  (cytosol)
   Genes: WP_069649160.1

Other Amino Acid Metabolism
1. Choline dehydrogenase (CHOLD), EC 1.1.1.1
   Choline + NAD+ -> Betaine aldehyde + H+ + NADH  (cytosol)
   Genes: WP_069649803.1

Folate biosynthesis
1. Dihydroneopterin aldolase (DHNPA_1)
   Dihydroneopterin -> Glycolaldehyde + 2 Amino 4 hydroxy 6 hydroxymethyl 7 8 dihydropteridine  (cytosol)
   Genes: WP_069650419.1
2. Dihydropteroate synthase (DHPS)
   4-Aminobenzoate + 2 Amino 4 hydroxy 6 hydroxymethyl 7 8 dihydropteridine -> Dihydropteroate + H2O  (cytosol)
   Genes: WP_069650283.1

Fatty acid synthesis
1. Fatty acid biosynthesis (n-C20:0) (FASC200ACP)
   3 H+ + Malonyl-[acyl-carrier protein] + 2 NADPH + Octadecanoyl-ACP (n-C18:0ACP) -> Acyl carrier protein + CO2 + H2O + 2 NADP+ + Eicosanoyl-ACP (n-C20:0)  (cytosol)

Fructose and mannose metabolism
1. D Fructose 1 phosphate D glyceraldehyde 3 phosphate lyase (FBA2), EC 4.1.2.13
   D-Fructose 1-phosphate <-> Dihydroxyacetone phosphate + D-Glyceraldehyde  (cytosol)
   Genes: WP_069650546.1
2. Mannose 1 phosphate guanylyltransferase (MAN1PT), EC 2.7.7.13
   GTP + H+ + D-Mannose 1-phosphate -> GDP-D-mannose + Diphosphate  (cytosol)
   Genes: WP_069650356.1 or WP_083238735.1

Wood Ljungadhl Pathway
1. Formate Dehydrogenase(Ferredoxin dependent) (FDH7)
   CO2 + H+ + Ferredoxin (reduced form 4:2) -> Formate + Ferredoxin (oxidized form 4:2)  (cytosol)
   Genes: WP_083238912.1

Citric Acid Cycle
1. Fumarase (FUM), EC 4.2.1.2
   Fumarate + H2O <-> L-Malate  (cytosol)
   Genes: WP_069650447.1 and WP_069650448.1
2. Malate dehydrogenase (MDH), EC 1.1.1.37
   L-Malate + NAD+ <-> H+ + NADH + Oxaloacetate  (cytosol)
   Genes: WP_083238894.1

Galactose metabolism
1. Beta-glucuronidase (tryptophanyl) (GLCAASE3)
   H2O + Tryptophanyl-beta-D-glucuronide -> D-Glucuronate + H+ + L-Tryptophan  (cytosol)
2. Glucuronosyltransferase (tryptophanyl) (GLCURT)
   L-Tryptophan + UDP-D-glucuronate <-> UDP + Tryptophanyl-beta-D-glucuronide  (cytosol)

Putative Transporters
1. 4-aminobutyrate/glutamate antiport (GLUABUTt7)
   4-Aminobutanoate [cytosol] + L-Glutamate [extracellular space] <-> L-Glutamate [cytosol] + 4-Aminobutanoate [extracellular space]
2. 3-(3-hydroxyphenyl)propionate transport via proton symport, reversible (HPPPNt2r)
   3-(3-hydroxy-phenyl)propionate [extracellular space] + H+ [extracellular space] <-> 3-(3-hydroxy-phenyl)propionate [cytosol] + H+ [cytosol]
   Genes: WP_069649970.1

Glyoxylate and dicarboxylate metabolism
1. Glyoxylate dehydrogenase (GLXO3r), EC 1.2.3.5
   Glyoxylate + H2O + O2 -> H+ + Hydrogen peroxide + Oxalate  (cytosol)

Glyoxylate Metabolism
1. Glycerate kinase (GLYCK), EC 2.7.1.31
   ATP + (R)-Glycerate -> 3-Phospho-D-glycerate + ADP + H+  (cytosol)
   Genes: WP_069649234.1

Glycogen Metabolism
1. Glycogen hydrolysis by samylases (GLYCOe)
   1124 H2O + Glycogen (n=1500 repeat units) (glc alpha 1,4/6 glc) -> 750 D-Glucose + 375 Maltose  (extracellular space)
   Genes: WP_069649896.1

Calvin cycle/Pentose phosphate pathway
1. Glyoxalase I; Ni-dependent (GLYOX_1), EC 4.4.1.5
   (R)-S-Lactoylglutathione <-> Reduced glutathione + Methylglyoxal  (cytosol)

Purine metabolism
1. Gnnuc (GNNUC), EC 3.2.2.8
   Guanosine + H2O -> Guanine + D-Ribose  (cytosol)
   Genes: WP_069650279.1
2. Nucleoside diphosphate kinase  ATPIDP (NDPK9), EC 2.7.4.6
   ATP + IDP -> ADP + ITP  (cytosol)
   Genes: WP_069649955.1

Nitrite metabolism
1. Hydroxylamine reductase (HAMR), EC 1.7.99.1
   2 H+ + NADH + Hydroxylamine -> H2O + NAD+ + Ammonium  (cytosol)
   Genes: WP_069650883.1

Laminarine Metabolism
1. Laminarinase (extracellular) (LMNe)
   14 H2O + Laminarin (n=30 repeat units, beta -1,3 glc) -> 15 Laminaribiose  (extracellular space)
   Genes: WP_069649014.1

Starch and sucrose metabolism
1. Alpha glucosidase (MALT), EC 3.2.1.20
   H2O + Maltose -> 2 D-Glucose  (cytosol)
   Genes: WP_069649860.1
2. Maltose phosphorylase (MPL), EC 2.4.1.8
   Maltose + Phosphate -> D-Glucose + Beta D Glucose 1 phosphate  (cytosol)
   Genes: WP_069649903.1

Carbohydrates and related molecules
1. Maltodextrin glucosidase  dextrin (MLTG6)
   2 H2O + Dextrin -> 2 D-Glucose  (cytosol)
   Genes: WP_069649860.1
2. B phosphoglucomutase (PGMT_B), EC 5.4.2.6
   Beta D glucose 6 phosphate <-> Beta D Glucose 1 phosphate  (cytosol)
   Genes: WP_069650038.1

Biomass and maintenance functions
1. Nucleoside-triphosphatase (ATP) (NTP1), EC 3.6.4.9
   ATP + H2O -> ADP + H+ + Phosphate  (cytosol)
   Genes: WP_069649303.1 or WP_069650216.1 or WP_069650958.1
2. ATP maintenance requirement (ATPM), EC 3.6.1.15, 3.6.1.3, 3.6.1.5
   ATP + H2O -> ADP + H+ + Phosphate  (cytosol)
   Genes: none (spontaneous)

Nitrate Reduction Pathway
1. Nitrite Reductase (hydroxylamine forming) (NTRIR5)
   5 H+ + Nitrite + 2 Ferredoxin (reduced form 4:2) -> H2O + 2 Ferredoxin (oxidized form 4:2) + Hydroxylamine  (cytosol)

Photorespiration/Glyoxylate Degredation
1. Oxalate decarboxylase (OXADC), EC 4.1.1.2
   H+ + Oxalate -> CO2 + Formate  (cytosol)
   Genes: WP_069650672.1

Sulfur metabolism
1. PAPSSH, EC 3.6.2.2
   H2O + 3'-Phosphoadenylyl sulfate -> 2 H+ + Adenosine 3',5'-bisphosphate + Sulfate  (cytosol)
2. Thiosulfate Reductase (TSULR3e), EC 2.8.1.3
   2 Reduced glutathione + Thiosulfate <-> Oxidized glutathione + Hydrogen sulfide + Sulfite  (cytosol)

TCA cycle
1. Pyruvate carboxylase (PC), EC 6.4.1.1
   ATP + Bicarbonate + Pyruvate -> ADP + H+ + Oxaloacetate + Phosphate  (cytosol)
   Genes: WP_069650477.1

Propanoate metabolism
1. Propionyl-CoA carboxylase (PPCOAC), EC 6.4.1.3
   ATP + Bicarbonate + Propanoyl-CoA -> ADP + H+ + (S)-Methylmalonyl-CoA + Phosphate  (cytosol)
   Genes: WP_069650616.1 and WP_069650617.1

Raffinose Metabolism
1. Raffinose hydrolyzing enzyme (RAFH), EC 3.2.1.26
   H2O + Raffinose -> D-Fructose + Melibiose  (cytosol)
   Genes: WP_069649963.1

Glycogen and sucrose metabolism
1. Sucrose phosphate synthase (SPS), EC 2.4.1.14
   D-Fructose 6-phosphate + UDPglucose -> H+ + Sucrose 6-phosphate + UDP  (cytosol)
   Genes: WP_083238833.1
2. Sucrose-phosphate phosphatase (SPP), EC 3.1.3.24
   H2O + Sucrose 6-phosphate -> Phosphate + Sucrose  (cytosol)

Alanine, aspartate and glutamate metabolism
1. Serine-pyruvate aminotransferase (SPTc), EC 2.6.1.51
   Pyruvate + L-Serine <-> L-Alanine + Hydroxypyruvate  (cytosol)

Cofactor and Prosthetic Group Metabolism
1. Hydrogen peroxide reductase (thioredoxin) (THIORDXi), EC 1.11.1.16
   Hydrogen peroxide + Reduced thioredoxin -> 2 H2O + Oxidized thioredoxin  (cytosol)
   Genes: WP_069649129.1 and WP_069650483.1

Glycine, serine, alanine, and threonine metabolism
1. L-allo-Threonine Aldolase (THRA2i), EC 4.1.2.5
   L-Allo-threonine -> Acetaldehyde + Glycine  (cytosol)
   Genes: WP_069649426.1
2. Threonine aldolase (THRAi), EC 4.1.2.5
   L-Threonine -> Acetaldehyde + Glycine  (cytosol)
   Genes: WP_069649414.1 or WP_069649426.1

Aminosugar metabolism
1. UDP-N-acetyl-D-glucosamine 2-epimerase (Hydrolysis) (UAG2EMA), EC 5.1.3.7
   H2O + UDP-N-acetyl-D-glucosamine -> N-Acetyl-D-mannosamine + H+ + UDP  (cytosol)
   Genes: WP_069650410.1 or WP_069650600.1